Pentose phosphate pathway in Nitrosococcus halophilus Nc 4

Class: Carbohydrate degradation. Proteins placed by automatic annotation (unreviewed entries).

Sub-pathway: D-ribose 5-phosphate from D-ribulose 5-phosphate (non-oxidative stage)
Step 1 of 1: ribose-5-phosphate isomerase (EC 5.3.1.6). Genes: rpiA (Nhal_0535, D5BW69)
  aldehydo-D-ribose 5-phosphate = D-ribulose 5-phosphate [RHEA:14657]

Sub-pathway: D-glyceraldehyde 3-phosphate and beta-D-fructose 6-phosphate from D-ribose 5-phosphate and D-xylulose 5-phosphate (non-oxidative stage)
Step 2 of 3: transaldolase (EC 2.2.1.2). Genes: tal (Nhal_2853, D5BY07), tal (Nhal_2961, D5BYN3), tal (Nhal_1585, D5C1T7)
  D-sedoheptulose 7-phosphate + D-glyceraldehyde 3-phosphate = D-erythrose 4-phosphate + beta-D-fructose 6-phosphate [RHEA:17053]

Sub-pathway: D-ribulose 5-phosphate from D-glucose 6-phosphate (oxidative stage)
Step 1 of 3: glucose-6-phosphate dehydrogenase (NADP(+)) (EC 1.1.1.49); glucose-6-phosphate dehydrogenase [NAD(P)(+)] (EC 1.1.1.363). Genes: zwf (Nhal_2848, D5BY02), zwf (Nhal_2215, D5C583)
  D-glucose 6-phosphate + NADP(+) = 6-phospho-D-glucono-1,5-lactone + NADPH + H(+) [RHEA:15841]
Step 2 of 3: 6-phosphogluconolactonase (EC 3.1.1.31). Genes: pgl (Nhal_3051, D5BZ91)
  6-phospho-D-glucono-1,5-lactone + H2O = 6-phospho-D-gluconate + H(+) [RHEA:12556]
Step 3 of 3: phosphogluconate dehydrogenase (NADP(+)-dependent, decarboxylating) (EC 1.1.1.44). Genes: Nhal_2849 (D5BY03)
  6-phospho-D-gluconate + NADP(+) = D-ribulose 5-phosphate + CO2 + NADPH [RHEA:10116]
